Tyrosine metabolism - Micromonospora endophytica
KEGG pathway meno00350
Organism: Micromonospora endophytica (Prokaryotes > Bacteria > Actinomycetota > Micromonospora)
Genes are placed on KEGG's reference pathway by orthology. The organism may not use every step.
Only part of this genome's gene assignments is listed here.
Class: Metabolism > Amino acid metabolism

Tyrosine degradation, tyrosine => homogentisate (module M00044, partly present)
Step 1: L-Tyrosine <=> 3-(4-Hydroxyphenyl)pyruvate. L-Tyrosine + 2-Oxoglutarate <=> 3-(4-Hydroxyphenyl)pyruvate + L-Glutamate (R00734, EC 2.6.1.9). Catalysed by histidinol-phosphate aminotransferase: hisC_1 (Jiend_33150), Jiend_40790, hisC_2 (Jiend_46120).
Step 2: 3-(4-Hydroxyphenyl)pyruvate => Homogentisate. 3-(4-Hydroxyphenyl)pyruvate + Oxygen <=> Homogentisate + CO2 (R02521, EC 1.13.11.27). Catalysed by 4-hydroxyphenylpyruvate dioxygenase: Jiend_33170.
Step 3: Homogentisate => 4-Maleylacetoacetate. Homogentisate + Oxygen <=> 4-Maleylacetoacetate (R02519, EC 1.13.11.5). Catalysed by homogentisate 1,2-dioxygenase: hmgA (Jiend_33060).
Step 4: 4-Maleylacetoacetate => 4-Fumarylacetoacetate. Reaction R03181.
Step 5: 4-Fumarylacetoacetate => Acetoacetate + Fumarate. Acetoacetate + Fumarate <=> 4-Fumarylacetoacetate + H2O (R01364, EC 3.7.1.2). Catalysed by fumarylacetoacetase: Jiend_33080.

Further reactions
- 3,4-Dihydroxy-L-phenylalanine => Dopamine. 3,4-Dihydroxy-L-phenylalanine <=> Dopamine + CO2 (R02080, EC 4.1.1.28). Catalysed by aromatic-L-amino-acid/L-tryptophan decarboxylase: Jiend_46730.
- L-Tyrosine => Tyramine. L-Tyrosine <=> Tyramine + CO2 (R00736, EC 4.1.1.28). Catalysed by aromatic-L-amino-acid/L-tryptophan decarboxylase: Jiend_46730.
- Tyramine => 4-Hydroxyphenylacetaldehyde. Tyramine + H2O + Oxygen <=> 4-Hydroxyphenylacetaldehyde + Ammonia + Hydrogen peroxide (R02382, EC 1.4.3.21, 1.4.3.4). Catalysed by monoamine oxidase: Jiend_61760; primary-amine oxidase: Jiend_54970.
- Maleylpyruvate <=> 3-Fumarylpyruvate (R03868, EC 5.2.1.4). Catalysed by maleylpyruvate isomerase: Jiend_47160.
- 4-Hydroxyphenylacetaldehyde => 4-Hydroxyphenylethanol. 4-Hydroxyphenylethanol + NAD+ <=> 4-Hydroxyphenylacetaldehyde + NADH + H+ (R04304, EC 1.1.1.90). Catalysed by aryl-alcohol dehydrogenase: Jiend_04060.
- Succinate semialdehyde => Succinate. Succinate semialdehyde + NAD+ + H2O <=> Succinate + NADH + H+ (R00713, EC 1.2.1.16). Catalysed by succinate-semialdehyde dehydrogenase / glutarate-semialdehyde dehydrogenase: Jiend_08210, gabD_2 (Jiend_52490).
- Succinate semialdehyde => Succinate. Succinate semialdehyde + NADP+ + H2O <=> Succinate + NADPH + H+ (R00714, EC 1.2.1.16, 1.2.1.79). Catalysed by succinate-semialdehyde dehydrogenase / glutarate-semialdehyde dehydrogenase: Jiend_08210, gabD_2.
- Dopamine => 3,4-Dihydroxyphenylacetaldehyde. Dopamine + H2O + Oxygen <=> 3,4-Dihydroxyphenylacetaldehyde + Ammonia + Hydrogen peroxide (R04300, EC 1.4.3.21, 1.4.3.4). Catalysed by monoamine oxidase: Jiend_61760; primary-amine oxidase: Jiend_54970.
- 3-Methoxytyramine => 3-Methoxy-4-hydroxyphenylacetaldehyde. 3-Methoxytyramine + H2O + Oxygen <=> 3-Methoxy-4-hydroxyphenylacetaldehyde + Hydrogen peroxide + Ammonia (R04890, EC 1.4.3.4). Catalysed by monoamine oxidase: Jiend_61760.
- L-Noradrenaline => 3,4-Dihydroxymandelaldehyde. L-Noradrenaline + H2O + Oxygen <=> 3,4-Dihydroxymandelaldehyde + Ammonia + Hydrogen peroxide (R02532, EC 1.4.3.4). Catalysed by monoamine oxidase: Jiend_61760.
- L-Normetanephrine => 3-Methoxy-4-hydroxyphenylglycolaldehyde. L-Normetanephrine + H2O + Oxygen <=> 3-Methoxy-4-hydroxyphenylglycolaldehyde + Ammonia + Hydrogen peroxide (R04893, EC 1.4.3.4). Catalysed by monoamine oxidase: Jiend_61760.
- L-Adrenaline => 3,4-Dihydroxymandelaldehyde. L-Adrenaline + H2O + Oxygen <=> 3,4-Dihydroxymandelaldehyde + Methylamine + Hydrogen peroxide (R02919, EC 1.4.3.4). Catalysed by monoamine oxidase: Jiend_61760.
- L-Metanephrine => 3-Methoxy-4-hydroxyphenylglycolaldehyde. L-Metanephrine + H2O + Oxygen <=> 3-Methoxy-4-hydroxyphenylglycolaldehyde + Hydrogen peroxide + Methylamine (R04894, EC 1.4.3.4). Catalysed by monoamine oxidase: Jiend_61760.
- 3,4-Dihydroxyphenylethyleneglycol <=> 3,4-Dihydroxymandelaldehyde. 3,4-Dihydroxyphenylethyleneglycol + NAD+ <=> 3,4-Dihydroxymandelaldehyde + NADH + H+ (R04880, EC 1.1.1.1). Catalysed by alcohol dehydrogenase, propanol-preferring: Jiend_09350.
